Murein Biosynthesis in Lactobacillus spicheri DSM 15429
Subsystem of EMBL GEMs Lactobacillus spicheri DSM 15429, a genome-scale metabolic model of Lactobacillus spicheri DSM 15429. It holds 3 reactions and 7 genes.
The model file names no subsystems; reactions are grouped by the subsystem or pathway that their identifiers have in BiGG, VMH, KEGG or MetaCyc, so a group may be only a fragment of its pathway.

- 2 Undecaprenyl-diphospho-N-acetylmuramoyl-(N-acetylglucosamine)-L-ala-D-glu-meso-2,6-diaminopimeloyl-D-ala-D-ala [cytosol] -> 2 H+ [cytosol] + 2 Undecaprenyl diphosphate [cytosol] + Two linked disacharide pentapeptide murein units (uncrosslinked, middle of chain) [periplasm]. Murein polymerizing transglycosylase, encoded by WP_056962822.1 or WP_056962861.1.
- Two linked disacharide pentapeptide murein units (uncrosslinked, middle of chain) -> D-Alanine + Two disacharide linked murein units, pentapeptide crosslinked tetrapeptide (A2pm->D-ala) (middle of chain) in the periplasm. Murein crosslinking transpeptidase 1A:(A2pm->D-ala) (periplasm), encoded by WP_082605196.1.
- H2O + Two disacharide linked murein units, pentapeptide crosslinked tetrapeptide (A2pm->D-ala) (middle of chain) -> D-Alanine + Two disacharide linked murein units, tetrapeptide corsslinked tetrapeptide (A2pm->D-ala) (middle of chain) in the periplasm. Murein D,D-carboxypeptidase (murein5px4p) (periplasm) (EC 3.4.16.4), encoded by WP_056963907.1 or WP_056965152.1 or WP_056965154.1 or WP_056965328.1.